phaeogem Chrysoparadoxa australica: caffeine degradation III (bacteria, via demethylation)
Organism: Chrysoparadoxa australica
3 reactions and 9 genes.

1. rxn07755
   7-methylxanthine + NAD(P)H + dioxygen + H+ → xanthine + NAD(P)+ + formaldehyde + H2O  (cytosol)
   Genes: C_australica_Contig_27_14_2

2. xanthine:NAD+ oxidoreductase
   xanthine + NAD+ + H2O ⇌ urate + NADH + H+  (cytosol)
   Genes: (C_australica_Contig_3161_2_1 and C_australica_Contig_4690_2_1 and C_australica_Contig_6480_1_1) or (C_australica_Contig_2714_3_1) or (C_australica_Contig_8152_1_1 and C_australica_Contig_2858_1_1) or (C_australica_Contig_1067_4_2) or (C_australica_Contig_3284_1_1)

3. Xanthine:oxygen oxidoreductase
   xanthine + dioxygen + H2O → urate + hydrogen peroxide  (cytosol)
   Genes: C_australica_Contig_2714_3_1

Genes: C_australica_Contig_27_14_2, C_australica_Contig_3161_2_1, C_australica_Contig_4690_2_1, C_australica_Contig_6480_1_1, C_australica_Contig_2714_3_1, C_australica_Contig_8152_1_1, C_australica_Contig_2858_1_1, C_australica_Contig_1067_4_2, C_australica_Contig_3284_1_1